A KEGG organism pathway
Organism: Calonectris borealis (Cory's shearwater) (Eukaryotes > Animals > Birds > other Neoaves)
Genes are placed on KEGG's reference pathway by orthology. The organism may not use every step.
Only part of this genome's gene assignments is listed here.

## Genes
POLE3 (142091263): (RefSeq) DNA polymerase epsilon subunit 3 isoform X1 [K02326; EC 2.7.7.7]
RUVBL1 (142086209): (RefSeq) ruvB-like 1 [K04499; EC 5.6.2.4]
UCHL5 (142085057): (RefSeq) ubiquitin carboxyl-terminal hydrolase isozyme L5 isoform X1 [K05610; EC 3.4.19.12]
142086875: actin beta/gamma 1 [K05692]
ACTB (142089195): actin, cytoplasmic 1 [K05692]
ACTG1 (142090889): actin, cytoplasmic 2 [K05692]
HDAC2 (142080393): (RefSeq) histone deacetylase 2 isoform X1 [K06067; EC 3.5.1.98]
HDAC1 (142092787): (RefSeq) histone deacetylase 1 [K06067; EC 3.5.1.98]
TRRAP (142089144): transformation/transcription domain-associated protein [K08874]
YY1 (142082726): transcription factor YY [K09201]
RBBP4 (142092806): histone-binding protein RBBP4 [K10752]
142076458: histone H2A.V-like [K11251]
H2AX (142092584): histone H2AX [K11251]
KAT5 (142074529): (RefSeq) histone acetyltransferase KAT5 isoform X1 [K11304; EC 2.3.1.48]
EP400 (142090345): E1A-binding protein p400 [K11320; EC 5.6.2.-]
BRD8 (142088734): bromodomain-containing protein 8 [K11321]
EPC1 (142079592): enhancer of polycomb-like protein [K11322]
EPC2 (142083366): enhancer of polycomb-like protein [K11322]
DMAP1 (142084858): DNA methyltransferase 1-associated protein 1 [K11324]
MORF4L1 (142086548): (RefSeq) mortality factor 4-like protein 1 isoform X1 [K11339]
ACTL6A (142085424): actin-like protein 6A [K11340]
142074921: methyl-CpG-binding domain protein 2 [K11590]
MBD2 (142075696): methyl-CpG-binding domain protein 2 [K11590]
SMARCA4 (142073919): SWI/SNF-related matrix-associated actin-dependent regulator of chromatin subfamily A member 2/4 [K11647; EC 5.6.2.-]
SMARCA2 (142075990): SWI/SNF-related matrix-associated actin-dependent regulator of chromatin subfamily A member 2/4 [K11647; EC 5.6.2.-]
SMARCB1 (142090284): SWI/SNF-related matrix-associated actin-dependent regulator of chromatin subfamily B member 1 [K11648]
SMARCC2 (142073662): SWI/SNF-related matrix-associated actin-dependent regulator of chromatin subfamily C [K11649]
SMARCC1 (142079711): SWI/SNF-related matrix-associated actin-dependent regulator of chromatin subfamily C [K11649]
SMARCD1 (142073695): SWI/SNF-related matrix-associated actin-dependent regulator of chromatin subfamily D [K11650]
SMARCD3 (142079748): SWI/SNF-related matrix-associated actin-dependent regulator of chromatin subfamily D [K11650]
SMARCD2 (142091842): SWI/SNF-related matrix-associated actin-dependent regulator of chromatin subfamily D [K11650]
ARID1B (142080526): AT-rich interactive domain-containing protein 1 [K11653]
ARID1A (142092887): AT-rich interactive domain-containing protein 1 [K11653]
SMARCA5 (142082178): SWI/SNF-related matrix-associated actin-dependent regulator of chromatin subfamily A member 5 [K11654; EC 5.6.2.-]
BAZ1A (142082915): bromodomain adjacent to zinc finger domain protein 1A [K11655]
RSF1 (142077928): remodeling and spacing factor 1 [K11657]
BAZ1B (142090725): bromodomain adjacent to zinc finger domain protein 1B [K11658]
RBBP7 (142093902): histone-binding protein RBBP7 [K11659]
MTA2 (142074522): metastasis-associated protein MTA [K11660]
MTA3 (142080847): metastasis-associated protein MTA [K11660]
MTA1 (142085083): metastasis-associated protein MTA [K11660]
SRCAP (142074643): helicase SRCAP/SWR1 [K11661; EC 5.6.2.-]
ACTR6 (142083014): actin-related protein 6 [K11662]
INO80 (142083076): chromatin-remodeling ATPase INO80 [K11665; EC 5.6.2.-]
INO80D (142083662): INO80 complex subunit D [K11668]
NFRKB (142092701): nuclear factor related to kappa-B-binding protein [K11671]
ACTR8 (142086245): actin-related protein 8 [K11673]
MCRS1 (142073677): microspherule protein 1 [K11674]
SMARCA1 (142087784): SWI/SNF-related matrix-associated actin-dependent regulator of chromatin subfamily A member 1 [K11727; EC 5.6.2.-]
PBRM1 (142086292): protein polybromo-1 [K11757]
ARID2 (142081524): AT-rich interactive domain-containing protein 2 [K11765]
DPF2 (142074502): zinc finger protein ubi-d4 [K13196]
BAZ2A (142073701): bromodomain adjacent to zinc finger domain protein 2A [K15224]
SS18 (142078818): protein SSXT [K15623]
SS18L1 (142089510): protein SSXT [K15623]
BRD9 (142079168): bromodomain-containing protein 9 [K22184]
PHF10 (142080610): BRG1-associated factor 45A [K22197]
DPF1 (142074010): zinc finger protein neuro-d4/cer-d4 [K22198]
DPF3 (142083016): zinc finger protein neuro-d4/cer-d4 [K22198]
GATAD2A (142093923): transcriptional repressor p66 [K23194]
GATAD2B (142094190): transcriptional repressor p66 [K23194]
BICRA (142074037): BRD4-interacting chromatin-remodeling complex-associated protein [K25612]
CECR2 (142086460): cat eye syndrome critical region protein 2 [K25830]

Name of this pathway: ATP-dependent chromatin remodeling - Calonectris borealis (Cory's shearwater)
KEGG pathway cbor03082
Class: Genetic Information Processing > Chromosome
